Organism: Vaccinium macrocarpon
Source: MapMan bin assignment (PLAZA 5.0)

Genes assigned to this bin (1):
- vmacro17608

MapMan bin: Protein homeostasis > protein quality control > ribosome-associated chaperone activities > co-chaperone (Jjj1)
Identifier: 19.1.2.2
Parent bin: Protein homeostasis > protein quality control > ribosome-associated chaperone activities
